MapMan bin: Multi-process regulation > circadian clock system > morning element regulation
Species: Malus domestica
Database: MapMan bin assignment (PLAZA 5.0)
Identifier: 27.1.5
Parent bin: Multi-process regulation > circadian clock system
Child terms with annotated genes: Multi-process regulation > circadian clock system > morning element regulation > activation factor (LWD) (3); Multi-process regulation > circadian clock system > morning element regulation > activation factor (TCP20) (3); Multi-process regulation > circadian clock system > morning element regulation > repression factor (CHE) (2); Multi-process regulation > circadian clock system > morning element regulation > repression factor (TZP) (2)

Multi-process regulation > circadian clock system > morning element regulation > activation factor (LWD) (3):
- MD09G1000600
- MD09G1142200
- MD17G1003400

Multi-process regulation > circadian clock system > morning element regulation > activation factor (TCP20) (3):
- MD09G1008300
- MD13G1122900
- MD17G1002500

Multi-process regulation > circadian clock system > morning element regulation > repression factor (CHE) (2):
MD16G1243300, MD13G1238400

Multi-process regulation > circadian clock system > morning element regulation > repression factor (TZP) (2):
- MD13G1207300
- MD16G1208700
